Reactions with no subsystem in Tetrapisispora phaffii (part 16 of 16)
Subsystem of ecModel_batch (Yeast-Species-GEMs, ec_Tetrapisispora_phaffii_GEM), a genome-scale metabolic model of Tetrapisispora phaffii. It holds 3287 reactions and 553 genes.

3063. Zinc transporter YKE4
   Zn(2+) [mitochondrion] → Zn(2+) [vacuole]
   Genes: ZRC1 [I2H2H8_TETBL] or COT1 [YOR316C]

3064. Zinc transporter YKE4 (reversible)
   Zn(2+) [vacuole] → Zn(2+) [mitochondrion]
   Genes: ZRC1 [I2H2H8_TETBL] or COT1 [YOR316C]

3065. Broad-range acid phosphatase DET1 (EC 3.1.3.-) (Decreased ergosterol transport protein 1)
   ATP [cytoplasm] + H2O [cytoplasm] + sterols [extracellular] → ADP [cytoplasm] + H+ [cytoplasm] + phosphate [cytoplasm] + sterols [cytoplasm]
   Genes: DET1 [I2H909_TETBL] or YOL075C [I2H5J5_TETBL]

3066. Broad-range acid phosphatase DET1 (EC 3.1.3.-) (Decreased ergosterol transport protein 1) (reversible)
   ADP [cytoplasm] + H+ [cytoplasm] + phosphate [cytoplasm] + sterols [cytoplasm] → ATP [cytoplasm] + H2O [cytoplasm] + sterols [extracellular]
   Genes: DET1 [I2H909_TETBL] or YOL075C [I2H5J5_TETBL]

3067. acyl-CoA:sn-glycerol-3-phosphate 1-O-acyltransferase, EC 2.3.1.51
   Acyl-CoA + 1-acyl-sn-glycerol 3-phosphate → CoA + 1,2-diacyl-sn-glycerol 3-phosphate  (endoplasmic reticulum)
   Genes: ICT1 [YLR099C] or LOA1 [I2H1S7_TETBL]

3068. acyl-CoA:sn-glycerol-3-phosphate 1-O-acyltransferase (reversible), EC 2.3.1.51
   CoA + 1,2-diacyl-sn-glycerol 3-phosphate → Acyl-CoA + 1-acyl-sn-glycerol 3-phosphate  (endoplasmic reticulum)
   Genes: ICT1 [YLR099C] or LOA1 [I2H1S7_TETBL]

3069. 8-oxo-dGTP diphosphohydrolase, EC 3.6.1.55
   H+ + H2O + 8-oxo-dGTP → diphosphate + 8-oxo-dGMP  (peroxisome)
   Genes: PCD1 [I2GVR5_TETBL]

3070. 8-oxo-dGTP diphosphohydrolase (reversible), EC 3.6.1.55
   diphosphate + 8-oxo-dGMP → H+ + H2O + 8-oxo-dGTP  (peroxisome)
   Genes: PCD1 [I2GVR5_TETBL]

3071. D-Glyceraldehyde:NAD+ oxidoreductase, EC 1.2.1.3
   D-glyceraldehyde + H2O + NAD → 2 H+ + NADH + D-Glycerate  (cytoplasm)
   Genes: HFD1 [I2H8M2_TETBL]

3072. D-Glyceraldehyde:NAD+ oxidoreductase (reversible), EC 1.2.1.3
   2 H+ + NADH + D-Glycerate → D-glyceraldehyde + H2O + NAD  (cytoplasm)
   Genes: HFD1 [I2H8M2_TETBL]

3073. 2-Propyn-1-al:NAD+ oxidoreductase, EC 1.2.1.3
   H2O + NAD + 2-Propynal → 2 H+ + NADH + Propynoate  (cytoplasm)
   Genes: HFD1 [I2H8M2_TETBL]

3074. 2-Propyn-1-al:NAD+ oxidoreductase (reversible), EC 1.2.1.3
   2 H+ + NADH + Propynoate → H2O + NAD + 2-Propynal  (cytoplasm)
   Genes: HFD1 [I2H8M2_TETBL]

3075. D-Glucuronolactone:NAD+ oxidoreductase, EC 1.2.1.3
   2 H2O + NAD + D-Glucuronolactone → 3 H+ + NADH + D-Glucarate  (cytoplasm)
   Genes: HFD1 [I2H8M2_TETBL]

3076. D-Glucuronolactone:NAD+ oxidoreductase (reversible), EC 1.2.1.3
   3 H+ + NADH + D-Glucarate → 2 H2O + NAD + D-Glucuronolactone  (cytoplasm)
   Genes: HFD1 [I2H8M2_TETBL]

3077. 4-Trimethylammoniobutanal:NAD+ 1-oxidoreductase; 4-Trimethylammoniobutanal:NAD+ oxidoreductase, EC 1.2.1.3
   H2O + NAD + 4-Trimethylammoniobutanal → H+ + NADH + 4-Trimethylammoniobutanoate  (cytoplasm)
   Genes: HFD1 [I2H8M2_TETBL]

3078. 4-Trimethylammoniobutanal:NAD+ 1-oxidoreductase; 4-Trimethylammoniobutanal:NAD+ oxidoreductase (reversible), EC 1.2.1.3
   H+ + NADH + 4-Trimethylammoniobutanoate → H2O + NAD + 4-Trimethylammoniobutanal  (cytoplasm)
   Genes: HFD1 [I2H8M2_TETBL]

3079. (S)-Methylmalonate semialdehyde:NAD+ oxidoreductase, EC 1.2.1.3
   H2O + NAD + (S)-Methylmalonate semialdehyde → 2 H+ + NADH + Methylmalonate  (cytoplasm)
   Genes: HFD1 [I2H8M2_TETBL]

3080. (S)-Methylmalonate semialdehyde:NAD+ oxidoreductase (reversible), EC 1.2.1.3
   2 H+ + NADH + Methylmalonate → H2O + NAD + (S)-Methylmalonate semialdehyde  (cytoplasm)
   Genes: HFD1 [I2H8M2_TETBL]

3081. Imidazole acetaldehyde:NAD+ oxidoreductase, EC 1.2.1.3
   H2O + NAD + Imidazole-4-acetaldehyde → H+ + NADH + Imidazole-4-acetate  (cytoplasm)
   Genes: HFD1 [I2H8M2_TETBL]

3082. Imidazole acetaldehyde:NAD+ oxidoreductase (reversible), EC 1.2.1.3
   H+ + NADH + Imidazole-4-acetate → H2O + NAD + Imidazole-4-acetaldehyde  (cytoplasm)
   Genes: HFD1 [I2H8M2_TETBL]

3083. 3alpha,7alpha-Dihydroxy-5beta-cholestan-26-al:NAD+ oxidoreductase, EC 1.2.1.3
   H2O + NAD + 3alpha,7alpha-Dihydroxy-5beta-cholestan-26-al → 2 H+ + NADH + 3alpha,7alpha-Dihydroxy-5beta-cholestanate  (cytoplasm)
   Genes: HFD1 [I2H8M2_TETBL]

3084. 3alpha,7alpha-Dihydroxy-5beta-cholestan-26-al:NAD+ oxidoreductase (reversible), EC 1.2.1.3
   2 H+ + NADH + 3alpha,7alpha-Dihydroxy-5beta-cholestanate → H2O + NAD + 3alpha,7alpha-Dihydroxy-5beta-cholestan-26-al  (cytoplasm)
   Genes: HFD1 [I2H8M2_TETBL]

3085. 5-Hydroxyindoleacetaldehyde:NAD+ oxidoreductase, EC 1.2.1.3
   H2O + NAD + 5-Hydroxyindoleacetaldehyde → H+ + NADH + 5-Hydroxyindoleacetate  (cytoplasm)
   Genes: HFD1 [I2H8M2_TETBL]

3086. 5-Hydroxyindoleacetaldehyde:NAD+ oxidoreductase (reversible), EC 1.2.1.3
   H+ + NADH + 5-Hydroxyindoleacetate → H2O + NAD + 5-Hydroxyindoleacetaldehyde  (cytoplasm)
   Genes: HFD1 [I2H8M2_TETBL]

3087. N4-Acetylaminobutanal:NAD+ oxidoreductase, EC 1.2.1.3
   H2O + NAD + N4-Acetylaminobutanal → 2 H+ + NADH + 4-Acetamidobutanoate  (cytoplasm)
   Genes: HFD1 [I2H8M2_TETBL]

3088. N4-Acetylaminobutanal:NAD+ oxidoreductase (reversible), EC 1.2.1.3
   2 H+ + NADH + 4-Acetamidobutanoate → H2O + NAD + N4-Acetylaminobutanal  (cytoplasm)
   Genes: HFD1 [I2H8M2_TETBL]

3089. Fatty aldehyde dehydrogenase HFD1 (EC 1.2.1.3)
   H2O + trans-3-Chloroallyl aldehyde → 2 H+ + trans-3-Chloroacrylic acid  (cytoplasm)
   Genes: HFD1 [I2H8M2_TETBL]

3090. Fatty aldehyde dehydrogenase HFD1 (EC 1.2.1.3) (reversible)
   2 H+ + trans-3-Chloroacrylic acid → H2O + trans-3-Chloroallyl aldehyde  (cytoplasm)
   Genes: HFD1 [I2H8M2_TETBL]

3091. Fatty aldehyde dehydrogenase HFD1 (EC 1.2.1.3)
   H2O + cis-3-Chloroallyl aldehyde → 2 H+ + cis-3-Chloroacrylic acid  (cytoplasm)
   Genes: HFD1 [I2H8M2_TETBL]

3092. Fatty aldehyde dehydrogenase HFD1 (EC 1.2.1.3) (reversible)
   2 H+ + cis-3-Chloroacrylic acid → H2O + cis-3-Chloroallyl aldehyde  (cytoplasm)
   Genes: HFD1 [I2H8M2_TETBL]

3093. Chloroacetaldehyde:NAD+ oxidoreductase, EC 1.2.1.3
   H2O + NAD + Chloroacetaldehyde → H+ + NADH + Chloroacetic acid  (cytoplasm)
   Genes: HFD1 [I2H8M2_TETBL]

3094. Chloroacetaldehyde:NAD+ oxidoreductase (reversible), EC 1.2.1.3
   H+ + NADH + Chloroacetic acid → H2O + NAD + Chloroacetaldehyde  (cytoplasm)
   Genes: HFD1 [I2H8M2_TETBL]

3095. Aldehyde:NAD+ oxidoreductase, EC 1.2.1.3
   H2O + NAD + Perillyl aldehyde → H+ + NADH + Perillic acid  (cytoplasm)
   Genes: HFD1 [I2H8M2_TETBL]

3096. Aldehyde:NAD+ oxidoreductase (reversible), EC 1.2.1.3
   H+ + NADH + Perillic acid → H2O + NAD + Perillyl aldehyde  (cytoplasm)
   Genes: HFD1 [I2H8M2_TETBL]

3097. Magnesium transporter MRS2, mitochondrial (RNA-splicing protein MRS2)
   Mg(2+) [cytoplasm] → Mg(2+) [mitochondrion]
   Genes: MRS2 [I2H4D9_TETBL] or MFM1 [I2H8D1_TETBL]

3098. Magnesium transporter MRS2, mitochondrial (RNA-splicing protein MRS2) (reversible)
   Mg(2+) [mitochondrion] → Mg(2+) [cytoplasm]
   Genes: MRS2 [I2H4D9_TETBL] or MFM1 [I2H8D1_TETBL]

3099. Mg(2+) transport (reversible)
   H+ [cytoplasm] + Mg(2+) [cytoplasm] → H+ [extracellular] + Mg(2+) [extracellular]
   Genes: HIP1 [YGR191W] or ALR1 [I2GWS8_TETBL]

3100. Mg(2+) transport
   H+ [extracellular] + Mg(2+) [extracellular] → H+ [cytoplasm] + Mg(2+) [cytoplasm]
   Genes: HIP1 [YGR191W] or ALR1 [I2GWS8_TETBL]

3101. [1,4-(N-Acetyl-beta-D-glucosaminyl)]n glycanohydrolase, EC 3.2.1.14
   chitin + H2O → N-Acetyl-D-glucosamine  (cytoplasm)
   Genes: CTS2 [I2GVC5_TETBL] or CTS1 [I2H463_TETBL]

3102. [1,4-(N-Acetyl-beta-D-glucosaminyl)]n glycanohydrolase (reversible), EC 3.2.1.14
   N-Acetyl-D-glucosamine → chitin + H2O  (cytoplasm)
   Genes: CTS2 [I2GVC5_TETBL] or CTS1 [I2H463_TETBL]

3103. Copper-transporting ATPase (EC 3.6.3.54) (Cu(2+)-ATPase)
   ATP [cytoplasm] + H2O [cytoplasm] + Cu2(+) [cytoplasm] → ADP [cytoplasm] + H+ [cytoplasm] + phosphate [cytoplasm] + Cu2(+) [Golgi]
   Genes: CCC2 [I2GX88_TETBL]

3104. Iron-sulfur clusters transporter ATM1, mitochondrial
   ATP [mitochondrion] + H2O [mitochondrion] + porphyrin [mitochondrion] → ADP [mitochondrion] + H+ [mitochondrion] + phosphate [mitochondrion] + porphyrin [cytoplasm]
   Genes: ATM1 [I2H289_TETBL]

3105. Iron-sulfur clusters transporter ATM1, mitochondrial (reversible)
   ADP [mitochondrion] + H+ [mitochondrion] + phosphate [mitochondrion] + porphyrin [cytoplasm] → ATP [mitochondrion] + H2O [mitochondrion] + porphyrin [mitochondrion]
   Genes: ATM1 [I2H289_TETBL]

3106. glycerol 2-phosphate(2-) transport
   glycerol 2-phosphate(2-) [extracellular] → glycerol 2-phosphate(2-) [cytoplasm]

3107. Glycerol-2-phosphate phosphohydrolase, EC 3.1.3.19
   H2O + glycerol 2-phosphate(2-) → glycerol + phosphate  (cytoplasm)

3108. glycerol 2-phosphate(2-) transport (reversible)
   glycerol 2-phosphate(2-) [cytoplasm] → glycerol 2-phosphate(2-) [extracellular]

3109. L-Threonine phosphate transport in via proton symport
   H+ [extracellular] + O-phospho-L-threonine [extracellular] → H+ [cytoplasm] + O-phospho-L-threonine [cytoplasm]

3110. acid phosphatase / phosphotransferase, EC 3.1.3.-
   H2O + O-phospho-L-threonine → L-threonine + phosphate  (cytoplasm)

3111. L-Threonine phosphate transport in via proton symport (reversible)
   H+ [cytoplasm] + O-phospho-L-threonine [cytoplasm] → H+ [extracellular] + O-phospho-L-threonine [extracellular]

3112. alkaline phosphatase, EC 3.1.3.-
   H2O + guanosine 2'-monophosphate → guanosine + phosphate  (cytoplasm)

3113. Guanosine transport via proton symport
   H+ [extracellular] + guanosine 2'-monophosphate [extracellular] → H+ [cytoplasm] + guanosine 2'-monophosphate [cytoplasm]

3114. Guanosine transport via proton symport (reversible)
   H+ [cytoplasm] + guanosine 2'-monophosphate [cytoplasm] → H+ [extracellular] + guanosine 2'-monophosphate [extracellular]

3115. Guanosine 3'-phosphate phosphohydrolase, EC 3.1.3.6
   H2O + 3'-GMP → guanosine + phosphate  (cytoplasm)

3116. Guanosine transport via proton symport(for 3'-GMP)
   H+ [extracellular] + 3'-GMP [extracellular] → H+ [cytoplasm] + 3'-GMP [cytoplasm]

3117. Guanosine transport via proton symport(for 3'-GMP) (reversible)
   H+ [cytoplasm] + 3'-GMP [cytoplasm] → H+ [extracellular] + 3'-GMP [extracellular]

3118. 2-Phosphoglycolate transport in/out via proton symport
   H+ [extracellular] + 2-phosphoglycolate [extracellular] → H+ [cytoplasm] + 2-phosphoglycolate [cytoplasm]

3119. 2-phosphoglycolate phosphohydrolase, EC 3.1.3.18
   H2O + 2-phosphoglycolate → phosphate + glycolate  (cytoplasm)

3120. 2-Phosphoglycolate transport in/out via proton symport (reversible)
   H+ [cytoplasm] + 2-phosphoglycolate [cytoplasm] → H+ [extracellular] + 2-phosphoglycolate [extracellular]

3121. alkaline phosphatase, EC 3.1.3.-
   H2O + cysteamine S-phosphate → phosphate + cysteamine  (cytoplasm)

3122. Cysteamine:oxygen oxidoreductase, EC 1.13.11.19
   oxygen + cysteamine → H+ + hypotaurine  (cytoplasm)

3123. hypotaurine:NAD+ oxidoreductase, EC 1.8.1.3
   H2O + NAD + hypotaurine → H+ + NADH + taurine  (cytoplasm)

3124. Cysteamine transport via proton antiport (reversible)
   H+ [cytoplasm] + cysteamine [cytoplasm] → H+ [extracellular] + cysteamine [extracellular]

3125. Cysteamine transport via proton antiport
   H+ [extracellular] + cysteamine [extracellular] → H+ [cytoplasm] + cysteamine [cytoplasm]

3126. cysteamine S-phosphate transport via proton symport
   cysteamine S-phosphate [extracellular] → cysteamine S-phosphate [cytoplasm]

3127. cysteamine S-phosphate transport via proton symport (reversible)
   cysteamine S-phosphate [cytoplasm] → cysteamine S-phosphate [extracellular]

3128. alkaline phosphatase, EC 3.1.3.-
   H2O + uridine 2'-phosphate → phosphate + uridine  (cytoplasm)

3129. Uridine 2'-phosphate transport in via proton symport
   H+ [extracellular] + uridine 2'-phosphate [extracellular] → H+ [cytoplasm] + uridine 2'-phosphate [cytoplasm]

3130. Uridine 2'-phosphate transport in via proton symport (reversible)
   H+ [cytoplasm] + uridine 2'-phosphate [cytoplasm] → H+ [extracellular] + uridine 2'-phosphate [extracellular]

3131. Uridine 3'-monophosphate phosphohydrolase, EC 3.1.3.6
   H2O + 3'-UMP → phosphate + uridine  (cytoplasm)

3132. 3'-UMP transport in via proton symport
   H+ [extracellular] + 3'-UMP [extracellular] → H+ [cytoplasm] + 3'-UMP [cytoplasm]

3133. 3'-UMP transport in via proton symport (reversible)
   H+ [cytoplasm] + 3'-UMP [cytoplasm] → H+ [extracellular] + 3'-UMP [extracellular]

3134. Gly-Met transport via proton symport
   H+ [extracellular] + Gly-Met [extracellular] → H+ [cytoplasm] + Gly-Met [cytoplasm]
   Genes: PTR2 [I2H471_TETBL]

3135. Gly-Met transport via proton symport
   H+ [cytoplasm] + Gly-Met [cytoplasm] → H+ [vacuole] + Gly-Met [vacuole]

3136. dipeptidase, EC 3.4.13.18
   H2O + Gly-Met → L-methionine + L-glycine  (vacuole)

3137. Gly-Met transport via proton symport (reversible)
   H+ [vacuole] + Gly-Met [vacuole] → H+ [cytoplasm] + Gly-Met [cytoplasm]

3138. Gly-Met transport via proton symport (reversible)
   H+ [cytoplasm] + Gly-Met [cytoplasm] → H+ [extracellular] + Gly-Met [extracellular]
   Genes: PTR2 [I2H471_TETBL]

3139. R07420
   N-phosphocreatine → phosphate + creatinine  (cytoplasm)

3140. creatinine transport (reversible)
   H+ [cytoplasm] + creatinine [cytoplasm] → H+ [extracellular] + creatinine [extracellular]

3141. creatinine transport
   H+ [extracellular] + creatinine [extracellular] → H+ [cytoplasm] + creatinine [cytoplasm]

3142. N-phosphocreatine transport
   H+ [extracellular] + N-phosphocreatine [extracellular] → H+ [cytoplasm] + N-phosphocreatine [cytoplasm]

3143. N-phosphocreatine transport (reversible)
   H+ [cytoplasm] + N-phosphocreatine [cytoplasm] → H+ [extracellular] + N-phosphocreatine [extracellular]

3144. acid phosphatase / phosphotransferase
   H2O + O(4)-phospho-L-tyrosine → L-tyrosine + phosphate  (cytoplasm)

3145. Tripolyphosphate transport in via proton symport
   H+ [extracellular] + triphosphate [extracellular] → H+ [cytoplasm] + triphosphate [cytoplasm]

3146. Tripolyphosphate transport in via proton symport (reversible)
   H+ [cytoplasm] + triphosphate [cytoplasm] → H+ [extracellular] + triphosphate [extracellular]

3147. Triphosphate phosphohydrolase (arm)
   H2O + triphosphate → pmet_r_4403  (cytoplasm)
   Genes: PPX1 [I2H590_TETBL] or PPN1 [I2H4P7_TETBL]

3148. alkaline phosphatase, EC 3.1.3.-
   H2O + cytidine 2'-phosphate → cytidine + phosphate  (cytoplasm)

3149. Cytidine- 2'- Monophosphate transport in via proton symport
   H+ [extracellular] + cytidine 2'-phosphate [extracellular] → H+ [cytoplasm] + cytidine 2'-phosphate [cytoplasm]

3150. Cytidine- 2'- Monophosphate transport in via proton symport (reversible)
   H+ [cytoplasm] + cytidine 2'-phosphate [cytoplasm] → H+ [extracellular] + cytidine 2'-phosphate [extracellular]

3151. cyclic phosphodiesterase, EC 3.1.4.37
   H2O + 2',3'-cyclic UMP → H+ + uridine 2'-phosphate  (cytoplasm)

3152. 2',3'-Cyclic UMP transport in via proton symport
   H+ [extracellular] + 2',3'-cyclic UMP [extracellular] → H+ [cytoplasm] + 2',3'-cyclic UMP [cytoplasm]

3153. 2',3'-Cyclic UMP transport in via proton symport (reversible)
   H+ [cytoplasm] + 2',3'-cyclic UMP [cytoplasm] → H+ [extracellular] + 2',3'-cyclic UMP [extracellular]

3154. 3-Sulfino-L-alanine 4-carboxy-lyase, EC 3.13.1.-
   H2O + 3-sulfino-L-alanine → L-alanine + sulphite  (cytoplasm)

3155. 3-Sulfino-L-alanine transport via proton antiport
   H+ [extracellular] + 3-sulfino-L-alanine [extracellular] → H+ [cytoplasm] + 3-sulfino-L-alanine [cytoplasm]

3156. 3-Sulfino-L-alanine transport via proton antiport (reversible)
   H+ [cytoplasm] + 3-sulfino-L-alanine [cytoplasm] → H+ [extracellular] + 3-sulfino-L-alanine [extracellular]

3157. adenosine 3'-phosphate phosphohydrolase, EC 3.1.3.6
   H2O + 3'-AMP → adenosine + phosphate  (cytoplasm)

3158. 3AMP transport via diffusion (extracellular to periplasm)
   3'-AMP [extracellular] → 3'-AMP [cytoplasm]

3159. 3AMP transport via diffusion (extracellular to periplasm) (reversible)
   3'-AMP [cytoplasm] → 3'-AMP [extracellular]

3160. alpha-glucosidase, EC 3.2.1.20
   H2O + 6-O-alpha-D-glucopyranosyl-D-fructofuranose → D-fructose + D-glucose  (cytoplasm)

3161. Palatinose transport in via proton symport
   H+ [extracellular] + 6-O-alpha-D-glucopyranosyl-D-fructofuranose [extracellular] → H+ [cytoplasm] + 6-O-alpha-D-glucopyranosyl-D-fructofuranose [cytoplasm]

3162. Palatinose transport in via proton symport (reversible)
   H+ [cytoplasm] + 6-O-alpha-D-glucopyranosyl-D-fructofuranose [cytoplasm] → H+ [extracellular] + 6-O-alpha-D-glucopyranosyl-D-fructofuranose [extracellular]

3163. D-Gluconate:NADP+ 5-oxidoreductase, EC 1.1.1.-, 1.1.1.69
   H+ + NADPH + 5-dehydro-D-gluconate → NADP(+) + D-gluconate  (cytoplasm)

3164. 5-Dehydro-D-gluconate transport via proton symport
   H+ [extracellular] + 5-dehydro-D-gluconate [extracellular] → H+ [cytoplasm] + 5-dehydro-D-gluconate [cytoplasm]

3165. 5-Dehydro-D-gluconate transport via proton symport (reversible)
   H+ [cytoplasm] + 5-dehydro-D-gluconate [cytoplasm] → H+ [extracellular] + 5-dehydro-D-gluconate [extracellular]

3166. dipeptidase, EC 3.4.13.18
   H2O + Ala-Asp → L-aspartate + L-alanine  (vacuole)

3167. ala-L-asp-L transport via proton symport
   H+ [extracellular] + Ala-Asp [extracellular] → H+ [cytoplasm] + Ala-Asp [cytoplasm]
   Genes: PTR2 [I2H471_TETBL]

3168. ala-L-asp-L transport via proton symport
   H+ [cytoplasm] + Ala-Asp [cytoplasm] → H+ [vacuole] + Ala-Asp [vacuole]

3169. ala-L-asp-L transport via proton symport (reversible)
   H+ [vacuole] + Ala-Asp [vacuole] → H+ [cytoplasm] + Ala-Asp [cytoplasm]

3170. ala-L-asp-L transport via proton symport (reversible)
   H+ [cytoplasm] + Ala-Asp [cytoplasm] → H+ [extracellular] + Ala-Asp [extracellular]
   Genes: PTR2 [I2H471_TETBL]

3171. cyclic phosphodiesterase, EC 3.1.4.37
   H2O + 2',3'-cyclic CMP → H+ + cytidine 2'-phosphate  (cytoplasm)

3172. 2',3'-Cyclic CMP transport in via proton symport
   H+ [extracellular] + 2',3'-cyclic CMP [extracellular] → H+ [cytoplasm] + 2',3'-cyclic CMP [cytoplasm]

3173. 2',3'-Cyclic CMP transport in via proton symport (reversible)
   H+ [cytoplasm] + 2',3'-cyclic CMP [cytoplasm] → H+ [extracellular] + 2',3'-cyclic CMP [extracellular]

3174. ATP:D-tagatose 6-phosphotransferase, EC 2.7.1.101
   ATP + D-tagatose → ADP + H+ + D-tagatofuranose 6-phosphate  (cytoplasm)

3175. D-tagatose uptake via diffusion
   D-tagatose [extracellular] → D-tagatose [cytoplasm]
   Genes: Tetrapisispora_blattae@Seq_1400 or HXT15 [YDL245C] or HXT7 [YDR342C] or HXT6 [YDR343C] or HXT3 [YDR345C] or HXT13 [YEL069C] or HXT10 [YFL011W] or HXT4 [YHR092C] or HXT1 [YHR094C] or HXT5 [I2GVJ5_TETBL] or HXT8 [YJL214W] or HXT9 [YJL219W] or HXT16 [YJR158W] or HXT2 [YMR011W] or HXT17 [YNR072W] or HXT11 [YOL156W]

3176. D-tagatose uptake via diffusion (reversible)
   D-tagatose [cytoplasm] → D-tagatose [extracellular]
   Genes: Tetrapisispora_blattae@Seq_1400 or HXT15 [YDL245C] or HXT7 [YDR342C] or HXT6 [YDR343C] or HXT3 [YDR345C] or HXT13 [YEL069C] or HXT10 [YFL011W] or HXT4 [YHR092C] or HXT1 [YHR094C] or HXT5 [I2GVJ5_TETBL] or HXT8 [YJL214W] or HXT9 [YJL219W] or HXT16 [YJR158W] or HXT2 [YMR011W] or HXT17 [YNR072W] or HXT11 [YOL156W]

3177. Acetoacetate:CoA ligase (AMP-forming), EC 6.2.1.16
   ATP + CoA + acetoacetate → acetoacetyl-CoA + AMP + diphosphate  (cytoplasm)

3178. Ala-Gln transport via proton symport
   H+ [extracellular] + Ala-Gln [extracellular] → H+ [cytoplasm] + Ala-Gln [cytoplasm]
   Genes: PTR2 [I2H471_TETBL]

3179. Ala-Gln transport via proton symport
   H+ [cytoplasm] + Ala-Gln [cytoplasm] → H+ [vacuole] + Ala-Gln [vacuole]

3180. cytosol nonspecific dipeptidase, EC 3.4.13.18
   H2O + Ala-Gln → L-glutamine + L-alanine  (vacuole)

3181. Ala-Gln transport via proton symport (reversible)
   H+ [vacuole] + Ala-Gln [vacuole] → H+ [cytoplasm] + Ala-Gln [cytoplasm]

3182. Ala-Gln transport via proton symport (reversible)
   H+ [cytoplasm] + Ala-Gln [cytoplasm] → H+ [extracellular] + Ala-Gln [extracellular]
   Genes: PTR2 [I2H471_TETBL]

3183. L-alanyl-L-glutamate transport in via proton symport
   H+ [cytoplasm] + Ala-Glu [cytoplasm] → H+ [vacuole] + Ala-Glu [vacuole]

3184. L-alanyl-gamma-L-glutamate peptidase, EC 3.4.13.18
   H2O + Ala-Glu → L-glutamate + L-alanine  (vacuole)

3185. L-alanyl-L-glutamate transport in via proton symport (reversible)
   H+ [vacuole] + Ala-Glu [vacuole] → H+ [cytoplasm] + Ala-Glu [cytoplasm]

3186. L-alanyl-L-glutamate transport in via proton symport (reversible)
   H+ [cytoplasm] + Ala-Glu [cytoplasm] → H+ [extracellular] + Ala-Glu [extracellular]
   Genes: PTR2 [I2H471_TETBL]

3187. L-alanyl-L-glutamate transport in via proton symport
   H+ [extracellular] + Ala-Glu [extracellular] → H+ [cytoplasm] + Ala-Glu [cytoplasm]
   Genes: PTR2 [I2H471_TETBL]

3188. Ala-Thr transport via proton symport
   H+ [cytoplasm] + Ala-Thr [cytoplasm] → H+ [vacuole] + Ala-Thr [vacuole]

3189. Cytosol non-specific dipeptidase, EC 3.4.13.18
   H2O + Ala-Thr → L-alanine + L-threonine  (vacuole)

3190. Ala-Thr transport via proton symport (reversible)
   H+ [vacuole] + Ala-Thr [vacuole] → H+ [cytoplasm] + Ala-Thr [cytoplasm]

3191. Ala-Thr transport via proton symport (extracellular to cytosol) (reversible)
   H+ [cytoplasm] + Ala-Thr [cytoplasm] → H+ [extracellular] + Ala-Thr [extracellular]
   Genes: PTR2 [I2H471_TETBL]

3192. Ala-Thr transport via proton symport (extracellular to cytosol)
   H+ [extracellular] + Ala-Thr [extracellular] → H+ [cytoplasm] + Ala-Thr [cytoplasm]
   Genes: PTR2 [I2H471_TETBL]

3193. Gly-Asn transport via proton symport (extracellular to cytosol)
   H+ [extracellular] + Gly-Asn [extracellular] → H+ [cytoplasm] + Gly-Asn [cytoplasm]
   Genes: PTR2 [I2H471_TETBL]

3194. Gly-Asn transport via proton symport
   H+ [cytoplasm] + Gly-Asn [cytoplasm] → H+ [vacuole] + Gly-Asn [vacuole]

3195. Cytosol non-specific dipeptidase, EC 3.4.13.18
   H2O + Gly-Asn → L-asparagine + L-glycine  (vacuole)

3196. Gly-Asn transport via proton symport (reversible)
   H+ [vacuole] + Gly-Asn [vacuole] → H+ [cytoplasm] + Gly-Asn [cytoplasm]

3197. Gly-Asn transport via proton symport (extracellular to cytosol) (reversible)
   H+ [cytoplasm] + Gly-Asn [cytoplasm] → H+ [extracellular] + Gly-Asn [extracellular]
   Genes: PTR2 [I2H471_TETBL]

3198. glycerol 1-phosphate transport
   glycerol 1-phosphate [extracellular] → glycerol 1-phosphate [cytoplasm]

3199. glycerol-1-phosphate phosphohydrolase
   H2O + glycerol 1-phosphate → glycerol + phosphate  (cytoplasm)
   Genes: GPP1 [I2GXF6_TETBL] or GPP2 [YER062C]

3200. glycerol 1-phosphate transport (reversible)
   glycerol 1-phosphate [cytoplasm] → glycerol 1-phosphate [extracellular]

3201. D-O-Phosphoserine transport in/out via proton symport
   H+ [extracellular] + O-phosphonatooxy-D-serine(2-) [extracellular] → H+ [cytoplasm] + O-phosphonatooxy-D-serine(2-) [cytoplasm]

3202. D-O-Phosphoserine phosphohydrolase, EC 3.1.3.3
   H2O + O-phosphonatooxy-D-serine(2-) → phosphate + D-Serine  (cytoplasm)

3203. D-O-Phosphoserine phosphohydrolase (reversible), EC 3.1.3.3
   phosphate + D-Serine → H2O + O-phosphonatooxy-D-serine(2-)  (cytoplasm)

3204. D-O-Phosphoserine transport in/out via proton symport (reversible)
   H+ [cytoplasm] + O-phosphonatooxy-D-serine(2-) [cytoplasm] → H+ [extracellular] + O-phosphonatooxy-D-serine(2-) [extracellular]

3205. L-cysteate bisulfite-lyase (deaminating), EC 4.4.1.25
   H2O + L-cysteate → ammonium + pyruvate + sulphite  (cytoplasm)

3206. cyclic phosphodiesterase, EC 3.1.4.37
   H2O + 2',3'-cyclic GMP → H+ + guanosine 2'-monophosphate  (cytoplasm)

3207. deoxynucleotide 3'-phosphatase, EC 3.1.3.34
   H2O + thymidine 3'-monophosphate → phosphate + thymidine  (cytoplasm)

3208. Cytosol non-specific dipeptidase, EC 3.4.13.18
   H2O + Ala-His → L-histidine + L-alanine  (vacuole)

3209. Cytosol non-specific dipeptidase, EC 3.4.13.18
   H2O + Gly-Gln → L-glutamine + L-glycine  (vacuole)

3210. L-Cysteate transport via proton symport
   H+ [extracellular] + L-cysteate [extracellular] → H+ [cytoplasm] + L-cysteate [cytoplasm]

3211. L-Cysteate transport via proton symport (reversible)
   H+ [cytoplasm] + L-cysteate [cytoplasm] → H+ [extracellular] + L-cysteate [extracellular]

3212. 2-Hydroxyethanesulfonate transport via proton symport
   H+ [extracellular] + 2-hydroxyethane-1-sulfonate [extracellular] → H+ [cytoplasm] + 2-hydroxyethane-1-sulfonate [cytoplasm]

3213. 2-Hydroxyethanesulfonate transport via proton symport (reversible)
   H+ [cytoplasm] + 2-hydroxyethane-1-sulfonate [cytoplasm] → H+ [extracellular] + 2-hydroxyethane-1-sulfonate [extracellular]

3214. Gly-Gln transport via proton symport
   H+ [extracellular] + Gly-Gln [extracellular] → H+ [cytoplasm] + Gly-Gln [cytoplasm]
   Genes: PTR2 [I2H471_TETBL]

3215. Gly-Gln transport via proton symport
   H+ [cytoplasm] + Gly-Gln [cytoplasm] → H+ [vacuole] + Gly-Gln [vacuole]

3216. Gly-Gln transport via proton symport (reversible)
   H+ [vacuole] + Gly-Gln [vacuole] → H+ [cytoplasm] + Gly-Gln [cytoplasm]

3217. Gly-Gln transport via proton symport (reversible)
   H+ [cytoplasm] + Gly-Gln [cytoplasm] → H+ [extracellular] + Gly-Gln [extracellular]
   Genes: PTR2 [I2H471_TETBL]

3218. Phosphotyrosine transport via proton symport
   H+ [extracellular] + O(4)-phospho-L-tyrosine [extracellular] → H+ [cytoplasm] + O(4)-phospho-L-tyrosine [cytoplasm]

3219. Phosphotyrosine transport via proton symport (reversible)
   H+ [cytoplasm] + O(4)-phospho-L-tyrosine [cytoplasm] → H+ [extracellular] + O(4)-phospho-L-tyrosine [extracellular]

3220. Ala-His transport via proton symport
   H+ [extracellular] + Ala-His [extracellular] → H+ [cytoplasm] + Ala-His [cytoplasm]
   Genes: PTR2 [I2H471_TETBL]

3221. Ala-His transport via proton symport
   H+ [cytoplasm] + Ala-His [cytoplasm] → H+ [vacuole] + Ala-His [vacuole]

3222. Ala-His transport via proton symport (reversible)
   H+ [vacuole] + Ala-His [vacuole] → H+ [cytoplasm] + Ala-His [cytoplasm]

3223. Ala-His transport via proton symport (reversible)
   H+ [cytoplasm] + Ala-His [cytoplasm] → H+ [extracellular] + Ala-His [extracellular]
   Genes: PTR2 [I2H471_TETBL]

3224. thymidine 3-monophosphate transport
   thymidine 3'-monophosphate [extracellular] → thymidine 3'-monophosphate [cytoplasm]

3225. thymidine 3-monophosphate transport (reversible)
   thymidine 3'-monophosphate [cytoplasm] → thymidine 3'-monophosphate [extracellular]

3226. thymidine 5-monophosphate transport
   thymidine 5'-monophosphate [extracellular] → thymidine 5'-monophosphate [cytoplasm]

3227. nucleotide-specific phosphatase (thymidine 5'-monophosphate)
   H2O + thymidine 5'-monophosphate → phosphate + thymidine  (cytoplasm)

3228. thymidine 5-monophosphate transport (reversible)
   thymidine 5'-monophosphate [cytoplasm] → thymidine 5'-monophosphate [extracellular]

3229. Gly-Glu transport via proton symport (extracellular to cytosol)
   H+ [extracellular] + Gly-Glu [extracellular] → H+ [cytoplasm] + Gly-Glu [cytoplasm]
   Genes: PTR2 [I2H471_TETBL]

3230. Gly-Glu transport via proton symport (cytosol to vacuole)
   H+ [cytoplasm] + Gly-Glu [cytoplasm] → H+ [vacuole] + Gly-Glu [vacuole]

3231. cytosol nonspecific dipeptidase, EC 3.4.13.18
   H2O + Gly-Glu → L-glutamate + L-glycine  (vacuole)

3232. Gly-Glu transport via proton symport (cytosol to vacuole) (reversible)
   H+ [vacuole] + Gly-Glu [vacuole] → H+ [cytoplasm] + Gly-Glu [cytoplasm]

3233. Gly-Glu transport via proton symport (extracellular to cytosol) (reversible)
   H+ [cytoplasm] + Gly-Glu [cytoplasm] → H+ [extracellular] + Gly-Glu [extracellular]
   Genes: PTR2 [I2H471_TETBL]

3234. 23cGMP transport via diffusion (extracellular to periplasm)
   2',3'-cyclic GMP [extracellular] → 2',3'-cyclic GMP [cytoplasm]

3235. 23cGMP transport via diffusion (extracellular to periplasm) (reversible)
   2',3'-cyclic GMP [cytoplasm] → 2',3'-cyclic GMP [extracellular]

3236. D-Glycerate 2-phosphate transport in/out via proton symport
   H+ [extracellular] + 2-phospho-D-glyceric acid [extracellular] → 2-phospho-D-glyceric acid [cytoplasm] + H+ [cytoplasm]

3237. D-Glycerate 2-phosphate transport in/out via proton symport (reversible)
   2-phospho-D-glyceric acid [cytoplasm] + H+ [cytoplasm] → H+ [extracellular] + 2-phospho-D-glyceric acid [extracellular]

3238. 3-Phospho-D-glycerate transport in/out via proton symport
   H+ [extracellular] + 3-phosphonato-D-glycerate(3-) [extracellular] → 3-phosphonato-D-glycerate(3-) [cytoplasm] + H+ [cytoplasm]

3239. 3-Phospho-D-glycerate transport in/out via proton symport (reversible)
   3-phosphonato-D-glycerate(3-) [cytoplasm] + H+ [cytoplasm] → H+ [extracellular] + 3-phosphonato-D-glycerate(3-) [extracellular]

3240. D-glucose 1-phosphate transport via diffusion
   D-glucose 1-phosphate [extracellular] → D-glucose 1-phosphate [cytoplasm]

3241. D-glucose 1-phosphate transport via diffusion (reversible)
   D-glucose 1-phosphate [cytoplasm] → D-glucose 1-phosphate [extracellular]

3242. carbamoyl phosphate nuclear transport via diffusion
   carbamoyl phosphate [extracellular] → carbamoyl phosphate [cytoplasm]

3243. carbamoyl phosphate nuclear transport via diffusion (reversible)
   carbamoyl phosphate [cytoplasm] → carbamoyl phosphate [extracellular]

3244. O-Phospho-L-serine transport in via proton symport
   H+ [extracellular] + 3-phospho-serine [extracellular] → 3-phospho-serine [cytoplasm] + H+ [cytoplasm]

3245. O-Phospho-L-serine transport in via proton symport (reversible)
   3-phospho-serine [cytoplasm] + H+ [cytoplasm] → H+ [extracellular] + 3-phospho-serine [extracellular]

3246. MAN1P transport in/out via proton symport
   H+ [extracellular] + D-mannose 1-phosphate [extracellular] → D-mannose 1-phosphate [cytoplasm] + H+ [cytoplasm]

3247. MAN1P transport in/out via proton symport (reversible)
   D-mannose 1-phosphate [cytoplasm] + H+ [cytoplasm] → H+ [extracellular] + D-mannose 1-phosphate [extracellular]

3248. Choline phosphate intracellular transport
   choline phosphate [extracellular] → choline phosphate [cytoplasm]

3249. Choline phosphate intracellular transport (reversible)
   choline phosphate [cytoplasm] → choline phosphate [extracellular]

3250. 23cAMP transport via diffusion (extracellular to periplasm)
   2',3'-cyclic AMP [extracellular] → 2',3'-cyclic AMP [cytoplasm]

3251. 23cAMP transport via diffusion (extracellular to periplasm) (reversible)
   2',3'-cyclic AMP [cytoplasm] → 2',3'-cyclic AMP [extracellular]

3252. D-glucosamine transport via diffusion (extracellular to periplasm)
   D-Glucosamine [extracellular] → D-Glucosamine [cytoplasm]

3253. D-glucosamine transport via diffusion (extracellular to periplasm) (reversible)
   D-Glucosamine [cytoplasm] → D-Glucosamine [extracellular]

3254. 2-deoxy-D-ribose transport
   2-deoxy-D-ribose [extracellular] → 2-deoxy-D-ribose [cytoplasm]
   Genes: Tetrapisispora_blattae@Seq_1400 or HXT7 [YDR342C] or HXT4 [YHR092C]

3255. 2-deoxy-D-ribose transport (reversible)
   2-deoxy-D-ribose [cytoplasm] → 2-deoxy-D-ribose [extracellular]
   Genes: Tetrapisispora_blattae@Seq_1400 or HXT7 [YDR342C] or HXT4 [YHR092C]

3256. L-Citrulline transport in via proton symport
   H+ [extracellular] + L-citrulline [extracellular] → H+ [cytoplasm] + L-citrulline [cytoplasm]
   Genes: GAP1 [YKR039W]

3257. L-Citrulline transport in via proton symport (reversible)
   H+ [cytoplasm] + L-citrulline [cytoplasm] → H+ [extracellular] + L-citrulline [extracellular]
   Genes: GAP1 [YKR039W]

3258. Dihydroxyacetone transport via facilitated diffusion
   glycerone [extracellular] → glycerone [cytoplasm]

3259. Dihydroxyacetone transport via facilitated diffusion (reversible)
   glycerone [cytoplasm] → glycerone [extracellular]

3260. N-acetyl-L-glutamate transport
   N-acetyl-L-glutamate [extracellular] → N-acetyl-L-glutamate [cytoplasm]

3261. N-acetyl-L-glutamate transport
   N-acetyl-L-glutamate [cytoplasm] → N-acetyl-L-glutamate [mitochondrion]

3262. N-acetyl-L-glutamate transport (reversible)
   N-acetyl-L-glutamate [mitochondrion] → N-acetyl-L-glutamate [cytoplasm]

3263. N-acetyl-L-glutamate transport (reversible)
   N-acetyl-L-glutamate [cytoplasm] → N-acetyl-L-glutamate [extracellular]

3264. Lipoamide transport via proton symport
   H+ [extracellular] + lipoamide [extracellular] → H+ [cytoplasm] + lipoamide [cytoplasm]

3265. Lipoamide transport via proton symport (reversible)
   H+ [cytoplasm] + lipoamide [cytoplasm] → H+ [extracellular] + lipoamide [extracellular]

3266. L-methionine S-oxide transport via diffusion (extracellular)
   L-Methionine S-oxide [extracellular] → L-Methionine S-oxide [cytoplasm]

3267. L-methionine S-oxide transport via diffusion (extracellular) (reversible)
   L-Methionine S-oxide [cytoplasm] → L-Methionine S-oxide [extracellular]

3268. 4-Hydroxyphenylpyruvate:oxygen oxidoreductase (hydroxylating,decarboxylating), EC 1.13.11.27
   3-(4-hydroxyphenyl)pyruvate + oxygen → CO2 + homogentisate  (cytoplasm)

3269. Homogentisate:oxygen 1,2-oxidoreductase (decyclizing), EC 1.13.11.5
   oxygen + homogentisate → H+ + 4-maleylacetoacetate  (cytoplasm)

3270. 4-Maleylacetoacetate cis-trans-isomerase, EC 5.2.1.2
   4-maleylacetoacetate → 4-fumarylacetoacetate  (cytoplasm)

3271. 4-fumarylacetoacetate fumarylhydrolase, EC 3.7.1.2
   H2O + 4-fumarylacetoacetate → fumarate + H+ + acetoacetate  (cytoplasm)

3272. Acetoacetate transport via diffusion (reversible)
   acetoacetate [cytoplasm] → acetoacetate [extracellular]
   Genes: AQR1 [I2H4Y2_TETBL]

3273. Acetoacetate transport via diffusion
   acetoacetate [extracellular] → acetoacetate [cytoplasm]
   Genes: AQR1 [I2H4Y2_TETBL]

3274. palmitoyl-CoA hydrolase, EC 3.1.2.-, 3.1.2.2
   H2O + trans-2,cis-9-octadecadienoyl-CoA → CoA + H+ + (9Z,12Z)-octadecadienoate  (cytoplasm)

3275. long-chain-fatty-acid---CoA ligase, EC 6.2.1.3
   ATP + CoA + (9Z,12Z)-octadecadienoate → AMP + diphosphate + trans-2,cis-9-octadecadienoyl-CoA  (cytoplasm)

3276. Ca(2+) transport
   H+ [extracellular] + Ca(2+) [extracellular] → H+ [cytoplasm] + Ca(2+) [cytoplasm]
   Genes: SMF1 [I2GZX1_TETBL]

3277. Ca(2+) transport (reversible)
   H+ [cytoplasm] + Ca(2+) [cytoplasm] → H+ [extracellular] + Ca(2+) [extracellular]
   Genes: SMF1 [I2GZX1_TETBL]

3278. Cu2(+) transport
   H+ [extracellular] + Cu2(+) [extracellular] → H+ [cytoplasm] + Cu2(+) [cytoplasm]
   Genes: SMF1 [I2GZX1_TETBL]

3279. Cu2(+) transport (reversible)
   H+ [cytoplasm] + Cu2(+) [cytoplasm] → H+ [extracellular] + Cu2(+) [extracellular]
   Genes: SMF1 [I2GZX1_TETBL]

3280. 3-(4-hydroxyphenyl)pyruvate transport
   3-(4-hydroxyphenyl)pyruvate [cytoplasm] + H+ [cytoplasm] → 3-(4-hydroxyphenyl)pyruvate [peroxisome] + H+ [peroxisome]

3281. 3-(4-hydroxyphenyl)pyruvate transport (reversible)
   3-(4-hydroxyphenyl)pyruvate [peroxisome] + H+ [peroxisome] → 3-(4-hydroxyphenyl)pyruvate [cytoplasm] + H+ [cytoplasm]

3282. UDP-N-acetyl-alpha-D-glucosamine transport
   UDP-N-acetyl-alpha-D-glucosamine [cytoplasm] → UDP-N-acetyl-alpha-D-glucosamine [Golgi]

3283. UDP-N-acetyl-alpha-D-glucosamine transport (reversible)
   UDP-N-acetyl-alpha-D-glucosamine [Golgi] → UDP-N-acetyl-alpha-D-glucosamine [cytoplasm]

3284. DH:phylloquinone oxidoreductase, EC 1.6.5.2
   H+ + NADH + phylloquinone → NAD + phylloquinol  (cytoplasm)
   Genes: I2H2W0_TETBL or Tetrapisispora_blattae@Seq_1244

3285. DH:phylloquinone oxidoreductase (reversible), EC 1.6.5.2
   NAD + phylloquinol → H+ + NADH + phylloquinone  (cytoplasm)
   Genes: I2H2W0_TETBL or Tetrapisispora_blattae@Seq_1244

3286. retinal:D+ oxidoreductase, EC 1.2.1.36
   H2O + NAD + 9-cis-retinal → 2 H+ + NADH + 9-cis-retinoate  (cytoplasm)
   Genes: I2GZS9_TETBL

3287. retinal:D+ oxidoreductase (reversible), EC 1.2.1.36
   2 H+ + NADH + 9-cis-retinoate → H2O + NAD + 9-cis-retinal  (cytoplasm)
   Genes: I2GZS9_TETBL